Tetrahydrobiopterin biosynthesis in Trichinella britovi

Class: Cofactor biosynthesis. Proteins placed by automatic annotation (unreviewed entries).

Other members. Genes: pts (T03_9129, A0A0V1CV42)
